Organism: Jannaschia rubra. Proteins placed by automatic annotation (unreviewed entries).

Sub-pathway: L-tryptophan from chorismate
Step 1 of 5: anthranilate synthase (EC 4.1.3.27). Genes: trpE (JAN5088_01628, A0A0M6XNV8)
  chorismate + L-glutamine = anthranilate + pyruvate + L-glutamate + H(+) [RHEA:21732]
Step 2 of 5: anthranilate phosphoribosyltransferase (EC 2.4.2.18). Genes: trpD (JAN5088_01756, A0A0M6XS20)
  N-(5-phospho-beta-D-ribosyl)anthranilate + diphosphate = 5-phospho-alpha-D-ribose 1-diphosphate + anthranilate [RHEA:11768]
Step 3 of 5: phosphoribosylanthranilate isomerase (EC 5.3.1.24). Genes: trpF (JAN5088_00935, A0A0M6XNB0)
  N-(5-phospho-beta-D-ribosyl)anthranilate = 1-(2-carboxyphenylamino)-1-deoxy-D-ribulose 5-phosphate [RHEA:21540]
Step 4 of 5: indole-3-glycerol-phosphate synthase (EC 4.1.1.48). Genes: trpC (JAN5088_01755, A0A0M6XP93)
  1-(2-carboxyphenylamino)-1-deoxy-D-ribulose 5-phosphate + H(+) = (1S,2R)-1-C-(indol-3-yl)glycerol 3-phosphate + CO2 + H2O [RHEA:23476]
Step 5 of 5: tryptophan synthase (EC 4.2.1.20). Genes: trpB (JAN5088_00934, A0A0M6XPT3), trpA (JAN5088_01070, A0A0M6XQ83)
  (1S,2R)-1-C-(indol-3-yl)glycerol 3-phosphate + L-serine = D-glyceraldehyde 3-phosphate + L-tryptophan + H2O [RHEA:10532]

Pathway: L-tryptophan biosynthesis (amino-acid biosynthesis) in Jannaschia rubra.
